Organism: Andalucia godoyi. Proteins placed by automatic annotation (unreviewed entries).

Member: glycine hydroxymethyltransferase (EC 2.1.2.1). Genes: ANDGO_06395 (A0A8K0F0Q2)
  (6R)-5,10-methylene-5,6,7,8-tetrahydrofolate + glycine + H2O = (6S)-5,6,7,8-tetrahydrofolate + L-serine [RHEA:15481]

Pathway: tetrahydrofolate interconversion (one-carbon metabolism) in Andalucia godoyi.
